KBase model GCF_000015945.1: Tryptophan metabolism
Organism: Staphylothermus marinus F1
3 reactions.
The model file names no subsystems; reactions are grouped by the subsystem or pathway that their identifiers have in BiGG, VMH, KEGG or MetaCyc, so a group may be only a fragment of its pathway.

1. L-Kynurenine hydrolase (rxn00728_c0), EC 3.7.1.3
   L-Alanine + H+ + Anthranilate -> H2O + L-Kynurenine  (cytosol)

2. N-Formyl-L-kynurenine amidohydrolase (rxn01437_c0), EC 3.5.1.9
   Formate + H+ + L-Kynurenine -> H2O + N-Formylkynurenine  (cytosol)

3. L-tryptophan:oxygen 2,3-oxidoreductase (decyclizing) (rxn00478_c0), EC 1.13.11.11, 1.13.11.52
   N-Formylkynurenine -> O2 + L-Tryptophan  (cytosol)